Organism: Notechis scutatus. Proteins placed by automatic annotation (unreviewed entries).

Member: diphthine--ammonia ligase (EC 6.3.1.14). Genes: DPH6 (A0A6J1TUY7)
  diphthine-[translation elongation factor 2] + NH4(+) + ATP = diphthamide-[translation elongation factor 2] + AMP + diphosphate + H(+) [RHEA:19753]
Member: 2-(3-amino-3-carboxypropyl)histidine synthase (EC 2.5.1.108). Genes: DPH1 (A0A6J1VSW7)
  L-histidyl-[translation elongation factor 2] + S-adenosyl-L-methionine = 2-[(3S)-amino-3-carboxypropyl]-L-histidyl-[translation elongation factor 2] + S-methyl-5'-thioadenosine + H(+) [RHEA:36783]
Member: diphthine methyl ester synthase (EC 2.1.1.314). Genes: DPH5 (A0A6J1U9G5)
  2-[(3S)-amino-3-carboxypropyl]-L-histidyl-[translation elongation factor 2] + 4 S-adenosyl-L-methionine = diphthine methyl ester-[translation elongation factor 2] + 4 S-adenosyl-L-homocysteine + 3 H(+) [RHEA:42652]
Other members. Genes: DPH2 (A0A6J1TSV1)

Pathway: peptidyl-diphthamide biosynthesis (protein modification) in Notechis scutatus.
